Drug metabolism - other enzymes in Corynebacterium gottingense
Subsystem of 2041036.3 (emmamglass/ProbioticsAndWomensHealth), a genome-scale metabolic model of Corynebacterium gottingense. It holds 7 reactions and 10 genes.
The model file names no subsystems; reactions are grouped by the subsystem or pathway that their identifiers have in BiGG, VMH, KEGG or MetaCyc, so a group may be only a fragment of its pathway.
The model names genes by KEGG entries, such as bfa:Bfae_21220. These are probably homologs, not this organism's own genes.

1. ATP:5-fluorouridine 5'-phosphotransferase, EC 2.7.1.48
   5-Fluorouridine + ATP <-> 5-Fluorouridine monophosphate + ADP + H+  (cytosol)
   Genes: bfa:Bfae_21220 or brr:C1N80_08300

2. 5'-deoxy-5-fluorocytidine aminohydrolase, EC 3.5.4.5
   5'-Deoxy-5-fluorocytidine + H2O + H+ <-> Doxifluridine + NH3  (cytosol)
   Genes: dau:Daud_2046

3. 6-Methylthiopurine 5'-Monophosphate Ribonucleotide:Diphosphate Phospho-D-Ribosyltransferase, EC 2.4.2.8
   6-Methylmercaptopurine + PRPP <-> 6-Methylthioinosine-5'-monophosphate + PPi + H+  (cytosol)
   Genes: cii:CIMIT_10290

4. 6-Thioinosine 5'-Monophosphate:Diphosphate Phospho-D-Ribosyltransferase, EC 2.4.2.8
   Mercaptopurine + PRPP <-> 6-Thioinosine 5'-monophosphate + PPi + H+  (cytosol)
   Genes: cii:CIMIT_10290

5. 6-thioinosine 5'-monophosphate:NAD+ oxidoreductase, EC 1.1.1.205
   6-Thioinosine 5'-monophosphate + H2O + NAD <-> 6-Thioxanthine 5'-monophosphate + NADH + H+  (cytosol)
   Genes: cii:CIMIT_02235 or cii:CIMIT_02230 or pfu:PF0285

6. 6-Thioxanthine 5'-Monophosphate:L-Glutamine Amido-Ligase (Amp-Forming), EC 6.3.5.2
   L-Glutamine + 6-Thioxanthine 5'-monophosphate + H2O + ATP <-> 6-Thioguanosine monophosphate + L-Glutamate + PPi + AMP + 3 H+  (cytosol)
   Genes: cii:CIMIT_02250 or cxe:FOB82_08525 or cii:CIMIT_06540

7. 6-Thioguanosine Monophosphate:Diphosphate Phospho-D-Ribosyltransferase, EC 2.4.2.8
   Thioguanine + PRPP <-> PPi + H+ + 6-Thioguanosine monophosphate  (cytosol)
   Genes: cii:CIMIT_10290